Malonyl-CoA biosynthesis in Flavobacterium xinjiangense

Class: Lipid metabolism. Proteins placed by automatic annotation (unreviewed entries).

Sub-pathway: malonyl-CoA from acetyl-CoA
Step 1 of 1: biotin carboxylase (EC 6.3.4.14). Genes: SAMN05216269_10765 (A0A1M7LNC4)
  N(6)-biotinyl-L-lysyl-[protein] + hydrogencarbonate + ATP = N(6)-carboxybiotinyl-L-lysyl-[protein] + ADP + phosphate + H(+) [RHEA:13501]
Step 1 of 1: acetyl-CoA carboxytransferase (EC 2.1.3.15). Genes: accD (SAMN05216269_102271, A0A1M7FVH1), accA (SAMN05216269_12025, A0A1M7PNM6)
  N(6)-carboxybiotinyl-L-lysyl-[protein] + acetyl-CoA = N(6)-biotinyl-L-lysyl-[protein] + malonyl-CoA [RHEA:54728]

Not placed at a step:
Other members. Genes: SAMN05216269_104232 (A0A1M7IVA9)
